One subsystem of EMBL GEMs Methyloceanibacter stevinii R 67176, a genome-scale metabolic model of Methyloceanibacter stevinii R 67176: 14 reactions and 10 genes.
The model file names no subsystems; reactions are grouped by the subsystem or pathway that their identifiers have in BiGG, VMH, KEGG or MetaCyc, so a group may be only a fragment of its pathway.

- 2-Oxobutanoate + H+ + Pyruvate => (S)-2-Aceto-2-hydroxybutanoate + CO2 in the cytosol. 2-aceto-2-hydroxybutanoate synthase (EC 2.2.1.6), encoded by WP_069445201.1 and WP_069445202.1.
- (S)-2-Aceto-2-hydroxybutanoate + H+ + NADPH <=> (R)-2,3-Dihydroxy-3-methylpentanoate + NADP+ in the cytosol. Ketol-acid reductoisomerase (2-Acetolactate) (EC 1.1.1.86), encoded by WP_069445203.1.
- (R)-2,3-Dihydroxy-3-methylpentanoate => (S)-3-Methyl-2-oxopentanoate + H2O in the cytosol. Dihydroxy-acid dehydratase (2,3-dihydroxy-3-methylpentanoate) (EC 4.2.1.9), encoded by WP_069445362.1.
- 2-Oxoglutarate + L-Isoleucine <=> (S)-3-Methyl-2-oxopentanoate + L-Glutamate in the cytosol. Isoleucine transaminase (EC 2.6.1.42), encoded by WP_069443330.1.
- 4-Methyl-2-oxopentanoate + L-Glutamate => 2-Oxoglutarate + L-Leucine in the cytosol. Leucine transaminase (irreversible) (EC 2.6.1.67), encoded by WP_069443330.1.
- 2-Oxoglutarate + L-Valine <=> 3-Methyl-2-oxobutanoate + L-Glutamate in the cytosol. Valine transaminase (EC 2.6.1.6), encoded by WP_069443330.1.
- 3-Methyl-2-oxobutanoate + Acetyl-CoA + H2O => 3-Carboxy-3-hydroxy-4-methylpentanoate + CoA + H+ in the cytosol. 2-isopropylmalate synthase (EC 2.3.3.13), encoded by WP_069445009.1 or WP_069445496.1.
- 2-Isopropylmaleate + H2O <=> 3-Carboxy-3-hydroxy-4-methylpentanoate in the cytosol. 2-isopropylmalate hydratase (EC 4.2.1.33), encoded by WP_069445638.1 or (WP_069445638.1 and WP_069445644.1).
- H+ + 2 Pyruvate => (S)-2-Acetolactate + CO2 in the cytosol. Acetolactate synthase (EC 2.2.1.6), encoded by WP_069445201.1 and WP_069445202.1.
- (R)-2,3-Dihydroxy-3-methylbutanoate + NADP+ <=> (S)-2-Acetolactate + H+ + NADPH in the cytosol. Ketol-acid reductoisomerase (2,3-dihydroxy-3-methylbutanoate) (EC 1.1.1.86), encoded by WP_069445203.1.
- (R)-2,3-Dihydroxy-3-methylbutanoate => 3-Methyl-2-oxobutanoate + H2O in the cytosol. Dihydroxy-acid dehydratase (2,3-dihydroxy-3-methylbutanoate) (EC 4.2.1.9), encoded by WP_069445362.1.
- 3-Carboxy-2-hydroxy-4-methylpentanoate + NAD+ => 3-Carboxy-4-methyl-2-oxopentanoate + H+ + NADH in the cytosol. 3-isopropylmalate dehydrogenase (EC 1.1.1.85), encoded by WP_069445646.1.
- 3-Carboxy-4-methyl-2-oxopentanoate + H+ => 4-Methyl-2-oxopentanoate + CO2 in the cytosol. 2-Oxo-4-methyl-3-carboxypentanoate decarboxylation (EC 1.1.1.85), spontaneous (no gene).
- 3-Carboxy-2-hydroxy-4-methylpentanoate <=> 2-Isopropylmaleate + H2O in the cytosol. 3-isopropylmalate dehydratase (EC 4.2.1.33), encoded by WP_069445638.1 or (WP_069445638.1 and WP_069445644.1).

Genes: WP_069445201.1, WP_069445202.1, WP_069445362.1, WP_069443330.1, WP_069445646.1, WP_069445638.1, WP_069445644.1, WP_069445009.1, WP_069445496.1, WP_069445203.1

Subsystem: Valine, leucine, and isoleucine metabolism